Organism: Medicago truncatula
Source: MtruncatulaCyc table of 20230103 (computationally predicted pathway/genome database)

Reaction steps:
1. S-adenosyl-L-methionine + (8S)-8-amino-7-oxononanoate <=> S-adenosyl-4-methylsulfanyl-2-oxobutanoate + (7R,8S)-diaminononanoate (EC 2.6.1.62)
   enzyme: 7,8-diaminopelargonic acid synthase, encoded by MtrunA17_Chr4g0072721
2. (7R,8S)-diaminononanoate + CO2 + ATP => dethiobiotin + phosphate + ADP + 3 H+ (EC 6.3.3.3)
   enzyme: dethiobiotin synthetase, encoded by MtrunA17_Chr4g0072721
3. S-adenosyl-L-methionine + a sulfurated [sulfur carrier] + dethiobiotin + 2 reduced [2Fe-2S] ferredoxin + H+ => an unsulfurated [sulfur carrier] + 4,5-secobiotin + 5'-deoxyadenosine + L-methionine + 2 oxidized [2Fe-2S] ferredoxin
   enzyme: enzyme, encoded by MtrunA17_Chr1g0211391, MtrunA17_Chr4g0039201, MtrunA17_Chr4g0074571, MtrunA17_Chr5g0400751, MtrunA17_Chr8g0390291
4. S-adenosyl-L-methionine + 4,5-secobiotin => biotin + 5'-deoxyadenosine + L-methionine + H+
   enzyme: enzyme, encoded by MtrunA17_Chr1g0211391, MtrunA17_Chr4g0039201, MtrunA17_Chr4g0074571, MtrunA17_Chr5g0400751, MtrunA17_Chr8g0390291

Genes (6): MtrunA17_Chr4g0072721, MtrunA17_Chr1g0211391, MtrunA17_Chr4g0039201, MtrunA17_Chr4g0074571, MtrunA17_Chr5g0400751, MtrunA17_Chr8g0390291

The pathway described above is: biotin biosynthesis from 8-amino-7-oxononanoate I

Identifier: PWY0-1507
Synonyms: biotin biosynthesis from 7-keto-8-aminopelargonate
Pathway class: Biotin Biosynthesis
Linked pathways: (8S)-8-amino-7-oxononanoate -> 8-amino-7-oxononanoate biosynthesis I; (8S)-8-amino-7-oxononanoate -> 8-amino-7-oxononanoate biosynthesis I
Evidence in the reference record: experimental

Summary (from the reference record of this pathway):
General information: biotin is a water soluble, heterocyclic cofactor for a small number of enzymes that facilitate the transfer of CO2 during carboxylation, decarboxylation and transcarboxylation reactions involved in fatty acid and carbohydrate metabolism [PMID 11706201, 15012185]. The biotin-requiring enzymes identified so far (including acetyl-CoA carboxylase, CPLX-6021, propionyl-CoA carboxylase, and pyruvate carboxylase) play essential roles in cell metabolism [PMID 8676868]. Biotin may also have functions in metabolism other than its mere catalytic role as an enzyme cofactor. It has been shown that biotin also carries out non-catalytic functions in the expression of methylcrotonyl-CoA carboxylase in Arabidopsis biotin-auxotroph mutants, by modulating and regulating gene expression [PMID 12644697]. Biotin biosynthesis is found in plants, bacteria (see BIOTIN-SYNTHESIS-PWY) and certain fungi. Although animals and most fungi cannot synthesize their own biotin, a daily intake is required for normal growth and development [PMID 11322938]. The biotin biosynthetic pathway has been explored in detail in bacteria (BIOTIN-SYNTHESIS-PWY). The ongoing success in sequencing whole genomes from other organisms has provided evidence that the general steps in bacterial biotin synthesis are conserved in plants [PMID 11322938]. About this pathway: The biotin pathway has been investigated using biotin-auxotroph mutants of bacteria and Arabidopsis thaliana. In Arabidopsis it could be shown that two enzymes correspond to certain mutations bio1 which has been shown to encode the biotin biosynthetic enzyme 7, 8-diaminopelargonic acid aminotransferase [PMID 8676868] and bio2 which encodes for the biotin synthase [PMID 8680961]. Biotin synthase is regarded as a key enzyme of the pathway. Despite of extensive studies the catalytic mechanism of this last step remains enigmatic and all the components involved in the reaction are not known yet. The reaction involves the insertion of a sulfur atom between the C 6 and C 9 of the imidazolidone ring of dethiobiotin and requires S-adenosyl-methionine (AdoMet) and a physiological reduction system to assemble the thiophene ring of biotin [PMID 0009501126]. During the reaction a radical species is generated by the reductive cleavage of AdoMet to introduce sulfur into dethiobiotin [PMID 11322938, 12714594]. The source of the sulfur in plants is not yet established but it has been proposed that biotin synthase itself may act as immediate sulfur donor hence proposing that biotin synthase is a reactant as well as a catalyst [PMID 9920791]. However, the biotin synthase activity could be clearly demonstrated in Arabidopsis utilizing the synthase and accessory proteins from E. coli [PMID 11706201]. It has been shown that mitochondrial components are necessary for the function of the enzyme, acting similar to the flavodoxin reduction system found in E. coli. The mitochondrial components identified were adrenodoxin, adrenodoxin reductase and cystein desulfurase (Nfs1) which proved to be essential for the plant biotin synthase reaction and accommodates the cellular location of the enzyme [PMID 12714594]. While the plant pathway is very similar to the bacterial one, a stable intermediate (9-mercaptodethiobiotin) was identified from cell cultures of lavender which differs from the pathway found in bacterial cells [PMID 8223585]. This compound is involved in the last step in biotin biosynthesis. The reaction, catalyzed by biotin synthase, is very complex and not yet fully understood. Furthermore, biotin synthase is the only enzyme of the pathway which has been investigated in plants on the molecular level [PMID 8680961, 9428635, 11706201, 12714594]. The enzyme catalyzing the first committed step of the biotin biosynthesis, i.e. 8-amino-7-oxononanoate synthase (AtbioF) is localised in the cytosol and not in the mitochondrium as is the last enzyme of the pathway biotin synthase. That strongly indicates that this pathway is compartimentalized which is also in contrast to the bacterial variant [PMID 16299174]. This complex spatial organization of biotin metabolism is comparable to the tetrahydrofolate biosynthesis (tetrahydrofolate biosynthesis II), another vitamin synthesized only by plants and microorganisms.
